Organism: Tripterygium wilfordii
Source: MapMan bin assignment (PLAZA 5.0)

Genes assigned to this bin (4):
TWI09G1104, TWI39G0641, TWI59G0036, TWI81G1013

MapMan bin: RNA biosynthesis > transcriptional regulation > NIN-like  transcription factor superfamily > transcription factor (RKD)
Identifier: 15.5.6.1
Parent bin: RNA biosynthesis > transcriptional regulation > NIN-like  transcription factor superfamily
